# Folate biosynthesis - Erwinia pyri
KEGG pathway epi00790
Organism: Erwinia pyri (Prokaryotes > Bacteria > Enterobacteria > Erwinia)
Projected from a reference pathway through KEGG orthologs, so not all of it need apply to this organism.
Class: Metabolism > Metabolism of cofactors and vitamins

Tetrahydrofolate biosynthesis, GTP => THF (module M00126, complete in this genome):
1) GTP => Formamidopyrimidine nucleoside triphosphate. GTP + H2O <=> Formamidopyrimidine nucleoside triphosphate (R00428, EC 3.5.4.16). Catalysed by GTP cyclohydrolase IA: folE (Q3V30_07105).
2) Formamidopyrimidine nucleoside triphosphate => 2,5-Diaminopyrimidine nucleoside triphosphate. Formamidopyrimidine nucleoside triphosphate + H2O <=> 2,5-Diaminopyrimidine nucleoside triphosphate + Formate (R05046, EC 3.5.4.16). Catalysed by GTP cyclohydrolase IA: folE.
3) 2,5-Diaminopyrimidine nucleoside triphosphate <=> 2,5-Diamino-6-(5'-triphosphoryl-3',4'-trihydroxy-2'-oxopentyl)-amino-4-oxopyrimidine (R05048, EC 3.5.4.16). Catalysed by GTP cyclohydrolase IA: folE.
4) 2,5-Diamino-6-(5'-triphosphoryl-3',4'-trihydroxy-2'-oxopentyl)-amino-4-oxopyrimidine => 7,8-Dihydroneopterin 3'-triphosphate. 7,8-Dihydroneopterin 3'-triphosphate + H2O <=> 2,5-Diamino-6-(5'-triphosphoryl-3',4'-trihydroxy-2'-oxopentyl)-amino-4-oxopyrimidine (R04639, EC 3.5.4.16). Catalysed by GTP cyclohydrolase IA: folE.
5) 7,8-Dihydroneopterin 3'-triphosphate => Dihydroneopterin phosphate. 7,8-Dihydroneopterin 3'-triphosphate + H2O <=> Dihydroneopterin phosphate + Diphosphate (R04638, EC 3.6.1.67). Catalysed by dihydroneopterin triphosphate diphosphatase: nudB (Q3V30_11850).
6) Dihydroneopterin phosphate => 7,8-Dihydroneopterin. Reaction R04621. No gene is listed for this step.
* Alternative to steps 5-6: 7,8-Dihydroneopterin 3'-triphosphate => 7,8-Dihydroneopterin. 7,8-Dihydroneopterin 3'-triphosphate + 3 H2O <=> 7,8-Dihydroneopterin + 3 Orthophosphate (R04620, EC 3.1.3.1). Catalysed by alkaline phosphatase: phoA (Q3V30_12545).
7) 7,8-Dihydroneopterin => 6-(Hydroxymethyl)-7,8-dihydropterin. 7,8-Dihydroneopterin <=> Glycolaldehyde + 6-(Hydroxymethyl)-7,8-dihydropterin (R03504, EC 4.1.2.25). Catalysed by 7,8-dihydroneopterin aldolase/epimerase/oxygenase: folB (Q3V30_03235).
8) 6-(Hydroxymethyl)-7,8-dihydropterin => 6-Hydroxymethyl-7,8-dihydropterin diphosphate. ATP + 6-(Hydroxymethyl)-7,8-dihydropterin <=> AMP + 6-Hydroxymethyl-7,8-dihydropterin diphosphate (R03503, EC 2.7.6.3). Catalysed by 2-amino-4-hydroxy-6-hydroxymethyldihydropteridine diphosphokinase: folK (Q3V30_17420).
9) From the product of step 7: 6-(Hydroxymethyl)-7,8-dihydropterin => Dihydropteroate. 6-(Hydroxymethyl)-7,8-dihydropterin + 4-Aminobenzoate <=> Dihydropteroate + H2O (R03066, EC 2.5.1.15). Catalysed by dihydropteroate synthase: folP (Q3V30_02655).
10) From the product of step 8: 6-Hydroxymethyl-7,8-dihydropterin diphosphate => Dihydropteroate. 6-Hydroxymethyl-7,8-dihydropterin diphosphate + 4-Aminobenzoate <=> Diphosphate + Dihydropteroate (R03067, EC 2.5.1.15). Catalysed by dihydropteroate synthase: folP.
11) Dihydropteroate => Dihydrofolate. ATP + Dihydropteroate + L-Glutamate <=> ADP + Orthophosphate + Dihydrofolate (R02237, EC 6.3.2.12, 6.3.2.17). Catalysed by dihydrofolate synthase / folylpolyglutamate synthase: folC (Q3V30_06580).
12) Dihydrofolate <=> Tetrahydrofolate. Tetrahydrofolate + NAD+ <=> Dihydrofolate + NADH + H+ (R00936, EC 1.5.1.3). Catalysed by dihydrofolate reductase: folA (Q3V30_17910). Alternatively: Tetrahydrofolate + NADP+ <=> Dihydrofolate + NADPH + H+ (R00939, EC 1.5.1.3). Catalysed by dihydrofolate reductase: folA.

PreQ1 biosynthesis, GTP => 7-Aminomethyl-7-deazaguanine (module M00988, complete in this genome):
1) GTP => Formamidopyrimidine nucleoside triphosphate. Reaction R00428 (folE), as in step 1 of module M00126.
2) Formamidopyrimidine nucleoside triphosphate => 2,5-Diaminopyrimidine nucleoside triphosphate. Reaction R05046 (folE), as in step 2 of module M00126.
3) 2,5-Diaminopyrimidine nucleoside triphosphate => 2,5-Diamino-6-(5'-triphosphoryl-3',4'-trihydroxy-2'-oxopentyl)-amino-4-oxopyrimidine. Reaction R05048 (folE), as in step 3 of module M00126.
4) 2,5-Diamino-6-(5'-triphosphoryl-3',4'-trihydroxy-2'-oxopentyl)-amino-4-oxopyrimidine => 7,8-Dihydroneopterin 3'-triphosphate. Reaction R04639 (folE), as in step 4 of module M00126.
5) 7,8-Dihydroneopterin 3'-triphosphate => 6-Carboxy-5,6,7,8-tetrahydropterin. 7,8-Dihydroneopterin 3'-triphosphate + H2O <=> 6-Carboxy-5,6,7,8-tetrahydropterin + Acetaldehyde + Triphosphate (R09959, EC 4.1.2.50). Catalysed by 6-pyruvoyltetrahydropterin/6-carboxytetrahydropterin synthase: queD (Q3V30_04675).
6) 6-Carboxy-5,6,7,8-tetrahydropterin => 7-Carboxy-7-carbaguanine. 6-Carboxy-5,6,7,8-tetrahydropterin <=> 7-Carboxy-7-carbaguanine + Ammonia (R10002, EC 4.3.99.3). Catalysed by 7-carboxy-7-deazaguanine synthase: queE (Q3V30_04665).
7) 7-Carboxy-7-carbaguanine => 7-Cyano-7-carbaguanine. 2 ATP + Ammonia + 7-Carboxy-7-carbaguanine <=> 2 AMP + 2 Diphosphate + 7-Cyano-7-carbaguanine (R09978, EC 6.3.4.20). Catalysed by 7-cyano-7-deazaguanine synthase: queC (Q3V30_16225).
8) 7-Cyano-7-carbaguanine => 7-Aminomethyl-7-carbaguanine. 7-Aminomethyl-7-carbaguanine + 2 NADP+ <=> 7-Cyano-7-carbaguanine + 2 NADPH + 2 H+ (R07605, EC 1.7.1.13). Catalysed by 7-cyano-7-deazaguanine reductase: queF (Q3V30_04565).

Molybdenum cofactor biosynthesis, GTP => molybdenum cofactor (module M00880, complete in this genome):
1) GTP => (8S)-3',8-Cyclo-7,8-dihydroguanosine 5'-triphosphate. GTP + S-Adenosyl-L-methionine + Reduced acceptor <=> (8S)-3',8-Cyclo-7,8-dihydroguanosine 5'-triphosphate + 5'-Deoxyadenosine + L-Methionine + Acceptor (R09394, EC 4.1.99.22). Catalysed by GTP 3',8-cyclase: moaA (Q3V30_14745).
2) (8S)-3',8-Cyclo-7,8-dihydroguanosine 5'-triphosphate => Precursor Z. (8S)-3',8-Cyclo-7,8-dihydroguanosine 5'-triphosphate + H2O <=> Precursor Z + Diphosphate (R11372, EC 4.6.1.17). Catalysed by cyclic pyranopterin monophosphate synthase: moaC (Q3V30_14735).
3) Precursor Z => Molybdopterin. Precursor Z + 2 Thiocarboxy-[sulfur-carrier protein] <=> Molybdopterin + 2 Sulfur-carrier protein (R09395, EC 2.8.1.12). Catalysed by molybdopterin synthase catalytic subunit: moaE (Q3V30_14725).
4) Molybdopterin => Adenylated molybdopterin. ATP + Molybdopterin <=> Diphosphate + Adenylated molybdopterin (R09726, EC 2.7.7.75). Catalysed by molybdopterin adenylyltransferase: moaB (Q3V30_14740); molybdopterin adenylyltransferase: mog (Q3V30_17995).
5) Adenylated molybdopterin => Molybdoenzyme molybdenum cofactor. Adenylated molybdopterin + Molybdate <=> Molybdoenzyme molybdenum cofactor + AMP + H2O (R09735, EC 2.10.1.1). Catalysed by molybdopterin molybdotransferase: moeA (Q3V30_14360).

Further reactions:
* GTP => 2,5-Diamino-6-(5-phospho-D-ribosylamino)pyrimidin-4(3H)-one. GTP + 4 H2O <=> Formate + 2,5-Diamino-6-(5-phospho-D-ribosylamino)pyrimidin-4(3H)-one + 2 Orthophosphate (R00425, EC 3.5.4.25). Catalysed by GTP cyclohydrolase II: ribA (Q3V30_11020).
* 7,8-Dihydroneopterin 3'-triphosphate => 6-Pyruvoyltetrahydropterin. 7,8-Dihydroneopterin 3'-triphosphate <=> 6-Pyruvoyltetrahydropterin + Triphosphate (R04286, EC 4.2.3.12). Catalysed by 6-pyruvoyltetrahydropterin/6-carboxytetrahydropterin synthase: queD.
* 7,8-Dihydroneopterin => 7,8-Dihydroxanthopterin. 7,8-Dihydroneopterin + Oxygen <=> 7,8-Dihydroxanthopterin + Formate + Glycolaldehyde (R11037, EC 1.13.11.81). Catalysed by 7,8-dihydroneopterin aldolase/epimerase/oxygenase: folB.
* 7,8-Dihydroneopterin <=> 7,8-Dihydromonapterin (R11073, EC 5.1.99.8). Catalysed by 7,8-dihydroneopterin aldolase/epimerase/oxygenase: folB.
* Dihydrofolate <=> Folate. Dihydrofolate + NAD+ <=> Folate + NADH + H+ (R02235, EC 1.5.1.3). Catalysed by dihydrofolate reductase: folA.
* Folate => Tetrahydrofolate. Tetrahydrofolate + 2 NAD+ <=> Folate + 2 NADH + 2 H+ (R00937, EC 1.5.1.3). Catalysed by dihydrofolate reductase: folA.
* Tetrahydrofolate <=> THF-L-glutamate. ATP + Tetrahydrofolate + L-Glutamate <=> ADP + Orthophosphate + THF-L-glutamate (R00942, EC 6.3.2.17). Catalysed by dihydrofolate synthase / folylpolyglutamate synthase: folC.
* Folate => Tetrahydrofolate. Tetrahydrofolate + 2 NADP+ <=> Folate + 2 NADPH + 2 H+ (R00940, EC 1.5.1.3). Catalysed by dihydrofolate reductase: folA.
* Dihydrofolate <=> Folate. Dihydrofolate + NADP+ <=> Folate + NADPH + H+ (R02236, EC 1.5.1.3). Catalysed by dihydrofolate reductase: folA.
* 7,8-Dihydrobiopterin => Tetrahydrobiopterin. Tetrahydrobiopterin + NADP+ <=> 7,8-Dihydrobiopterin + NADPH + H+ (R11765, EC 1.5.1.3). Catalysed by dihydrofolate reductase: folA.
* Molybdoenzyme molybdenum cofactor => Guanylyl molybdenum cofactor. Molybdoenzyme molybdenum cofactor + GTP <=> Guanylyl molybdenum cofactor + Diphosphate (R11581, EC 2.7.7.77). Catalysed by molybdenum cofactor guanylyltransferase: mobA (Q3V30_21165).
* Molybdoenzyme molybdenum cofactor => Cytidylyl molybdenum cofactor. Molybdoenzyme molybdenum cofactor + CTP <=> Cytidylyl molybdenum cofactor + Diphosphate (R11582, EC 2.7.7.76). Catalysed by molybdenum cofactor cytidylyltransferase: Q3V30_17035.
* Chorismate => 4-Amino-4-deoxychorismate. Chorismate + L-Glutamine <=> 4-Amino-4-deoxychorismate + L-Glutamate (R01716, EC 2.6.1.85). Catalysed by para-aminobenzoate synthetase component II: Q3V30_01850; para-aminobenzoate synthetase component I: pabB (Q3V30_11510).
* 4-Amino-4-deoxychorismate => 4-Aminobenzoate. 4-Amino-4-deoxychorismate <=> 4-Aminobenzoate + Pyruvate (R05553, EC 4.1.3.38). Catalysed by 4-amino-4-deoxychorismate lyase: pabC (Q3V30_08250).
* THF-polyglutamate <=> THF-polyglutamate. ATP + THF-polyglutamate(n) + L-Glutamate <=> ADP + Orthophosphate + THF-polyglutamate(n+1) (R04241, EC 6.3.2.17). Catalysed by dihydrofolate synthase / folylpolyglutamate synthase: folC.

Modules complete in this genome:
* Tetrahydrofolate biosynthesis, GTP => THF (M00126)
* Molybdenum cofactor biosynthesis, GTP => molybdenum cofactor (M00880)
* PreQ1 biosynthesis, GTP => 7-Aminomethyl-7-deazaguanine (M00988)
